# Aminoacyl-tRNA biosynthesis - Aliivibrio fischeri MJ11
KEGG pathway vfm00970
Organism: Aliivibrio fischeri MJ11 (Prokaryotes > Bacteria > other Gammaproteobacteria > Aliivibrio)
Derived from the reference map by orthology, which does not show that the pathway is active here.
Class: Genetic Information Processing > Translation

Reactions:
* L-Tyrosine => L-Tyrosyl-tRNA(Tyr). ATP + L-Tyrosine + tRNA(Tyr) <=> AMP + Diphosphate + L-Tyrosyl-tRNA(Tyr) (R02918, EC 6.1.1.1). Catalysed by tyrosyl-tRNA synthetase: tyrS (VFMJ11_1854).
* L-Alanine => L-Alanyl-tRNA. ATP + L-Alanine + tRNA(Ala) <=> AMP + Diphosphate + L-Alanyl-tRNA (R03038, EC 6.1.1.7). Catalysed by alanyl-tRNA synthetase: alaS (VFMJ11_0539), VFMJ11_0648.
* L-Arginine => L-Arginyl-tRNA(Arg). ATP + L-Arginine + tRNA(Arg) <=> AMP + Diphosphate + L-Arginyl-tRNA(Arg) (R03646, EC 6.1.1.19). Catalysed by arginyl-tRNA synthetase: argS (VFMJ11_0877).
* L-Asparagine => L-Asparaginyl-tRNA(Asn). ATP + L-Asparagine + tRNA(Asn) <=> AMP + Diphosphate + L-Asparaginyl-tRNA(Asn) (R03648, EC 6.1.1.22). Catalysed by asparaginyl-tRNA synthetase: asnS (VFMJ11_1239).
* L-Cysteine => L-Cysteinyl-tRNA(Cys). ATP + L-Cysteine + tRNA(Cys) <=> AMP + Diphosphate + L-Cysteinyl-tRNA(Cys) (R03650, EC 6.1.1.16). Catalysed by cysteinyl-tRNA synthetase: cysS (VFMJ11_1710).
* L-Glutamine => Glutaminyl-tRNA. ATP + L-Glutamine + tRNA(Gln) <=> AMP + Diphosphate + Glutaminyl-tRNA (R03652, EC 6.1.1.18). Catalysed by glutaminyl-tRNA synthetase: glnS (VFMJ11_0847).
* Glycine => Glycyl-tRNA(Gly). ATP + Glycine + tRNA(Gly) <=> AMP + Diphosphate + Glycyl-tRNA(Gly) (R03654, EC 6.1.1.14). Catalysed by glycyl-tRNA synthetase alpha chain: glyQ (VFMJ11_0015); glycyl-tRNA synthetase beta chain: glyS (VFMJ11_0016).
* L-Histidine => L-Histidyl-tRNA(His). ATP + L-Histidine + tRNA(His) <=> AMP + Diphosphate + L-Histidyl-tRNA(His) (R03655, EC 6.1.1.21). Catalysed by histidyl-tRNA synthetase: hisS (VFMJ11_0644).
* L-Isoleucine => L-Isoleucyl-tRNA(Ile). ATP + L-Isoleucine + tRNA(Ile) <=> AMP + Diphosphate + L-Isoleucyl-tRNA(Ile) (R03656, EC 6.1.1.5). Catalysed by isoleucyl-tRNA synthetase: ileS (VFMJ11_0466).
* L-Leucine => L-Leucyl-tRNA. ATP + L-Leucine + tRNA(Leu) <=> AMP + Diphosphate + L-Leucyl-tRNA (R03657, EC 6.1.1.4). Catalysed by leucyl-tRNA synthetase: leuS (VFMJ11_0772).
* L-Lysine => L-Lysyl-tRNA. ATP + L-Lysine + tRNA(Lys) <=> AMP + Diphosphate + L-Lysyl-tRNA (R03658, EC 6.1.1.6). Catalysed by lysyl-tRNA synthetase, class II: lysS (VFMJ11_0452).
* L-Methionine => L-Methionyl-tRNA. ATP + L-Methionine + tRNA(Met) <=> AMP + Diphosphate + L-Methionyl-tRNA (R03659, EC 6.1.1.10). Catalysed by methionyl-tRNA synthetase: metG (VFMJ11_1881).
* L-Methionyl-tRNA + 10-Formyltetrahydrofolate <=> Tetrahydrofolate + N-Formylmethionyl-tRNA (R03940, EC 2.1.2.9). Catalysed by methionyl-tRNA formyltransferase: fmt (VFMJ11_2675).
* L-Phenylalanine => L-Phenylalanyl-tRNA(Phe). ATP + L-Phenylalanine + tRNA(Phe) <=> AMP + Diphosphate + L-Phenylalanyl-tRNA(Phe) (R03660, EC 6.1.1.20). Catalysed by phenylalanyl-tRNA synthetase alpha chain: pheS (VFMJ11_1318); phenylalanyl-tRNA synthetase beta chain: pheT (VFMJ11_1319).
* L-Proline => L-Prolyl-tRNA(Pro). ATP + L-Proline + tRNA(Pro) <=> AMP + Diphosphate + L-Prolyl-tRNA(Pro) (R03661, EC 6.1.1.15). Catalysed by prolyl-tRNA synthetase: proS (VFMJ11_0701).
* L-Serine => L-Seryl-tRNA(Ser). ATP + L-Serine + tRNA(Ser) <=> AMP + Diphosphate + L-Seryl-tRNA(Ser) (R03662, EC 6.1.1.11). Catalysed by seryl-tRNA synthetase: serS (VFMJ11_0946).
* L-Threonine => L-Threonyl-tRNA(Thr). ATP + L-Threonine + tRNA(Thr) <=> AMP + Diphosphate + L-Threonyl-tRNA(Thr) (R03663, EC 6.1.1.3). Catalysed by threonyl-tRNA synthetase: thrS (VFMJ11_1295).
* L-Tryptophan => L-Tryptophanyl-tRNA(Trp). ATP + L-Tryptophan + tRNA(Trp) <=> AMP + Diphosphate + L-Tryptophanyl-tRNA(Trp) (R03664, EC 6.1.1.2). Catalysed by tryptophanyl-tRNA synthetase: trpS (VFMJ11_2398).
* L-Valine => L-Valyl-tRNA(Val). ATP + L-Valine + tRNA(Val) <=> AMP + Diphosphate + L-Valyl-tRNA(Val) (R03665, EC 6.1.1.9). Catalysed by valyl-tRNA synthetase: valS (VFMJ11_0401).
* L-Aspartate => L-Aspartyl-tRNA(Asp). tRNA(Asp) + L-Aspartate + ATP <=> L-Aspartyl-tRNA(Asp) + Diphosphate + AMP (R05577, EC 6.1.1.12). Catalysed by aspartyl-tRNA synthetase: aspS (VFMJ11_0990).
* L-Glutamate => L-Glutamyl-tRNA(Glu). tRNA(Glu) + L-Glutamate + ATP <=> L-Glutamyl-tRNA(Glu) + Diphosphate + AMP (R05578, EC 6.1.1.17). Catalysed by glutamyl-tRNA synthetase: gltX (VFMJ11_2020).
* L-Serine => L-Seryl-tRNA(Sec). ATP + L-Serine + tRNA(Sec) <=> AMP + Diphosphate + L-Seryl-tRNA(Sec) (R08218, EC 6.1.1.11). Catalysed by seryl-tRNA synthetase: serS.
* L-Seryl-tRNA(Sec) => L-Selenocysteinyl-tRNA(Sec). L-Seryl-tRNA(Sec) + Selenophosphoric acid <=> L-Selenocysteinyl-tRNA(Sec) + Orthophosphate (R08219, EC 2.9.1.1). Catalysed by L-seryl-tRNA(Ser) seleniumtransferase: VFMJ11_2634.

Other genes on the map:
* VFMJ11_0323: tRNA-Ala [K14218]
* VFMJ11_2270: tRNA-Ala [K14218]
* VFMJ11_2551: tRNA-Ala [K14218]
* VFMJ11_2555: tRNA-Ala [K14218]
* VFMJ11_0543: tRNA-Arg [K14219]
* VFMJ11_0544: tRNA-Arg [K14219]
* VFMJ11_0545: tRNA-Arg [K14219]
* VFMJ11_0546: tRNA-Arg [K14219]
* VFMJ11_0548: tRNA-Arg [K14219]
* VFMJ11_0549: tRNA-Arg [K14219]
* VFMJ11_1897: tRNA-Arg [K14219]
* VFMJ11_2650: tRNA-Arg [K14219]
* VFMJ11_0410: tRNA-Asn [K14220]
* VFMJ11_0413: tRNA-Asn [K14220]
* VFMJ11_0415: tRNA-Asn [K14220]
* VFMJ11_0975: tRNA-Asn [K14220]
* VFMJ11_0976: tRNA-Asn [K14220]
* VFMJ11_2273: tRNA-Asn [K14220]
* VFMJ11_A1130: tRNA-Asn [K14220]
* VFMJ11_0325: tRNA-Asp [K14221]
* VFMJ11_0580: tRNA-Asp [K14221]
* VFMJ11_1772: tRNA-Asp [K14221]
* VFMJ11_1774: tRNA-Asp [K14221]
* VFMJ11_2233: tRNA-Asp [K14221]
* VFMJ11_2268: tRNA-Asp [K14221]
* VFMJ11_2548: tRNA-Asp [K14221]
* VFMJ11_A0311: tRNA-Asp [K14221]
* VFMJ11_1666: tRNA-Cys [K14222]
* VFMJ11_1669: tRNA-Cys [K14222]
* VFMJ11_1744: tRNA-Cys [K14222]
* VFMJ11_0780: tRNA-Gln [K14223]
* VFMJ11_0784: tRNA-Gln [K14223]
* VFMJ11_0788: tRNA-Gln [K14223]
* VFMJ11_0791: tRNA-Gln [K14223]
* VFMJ11_0793: tRNA-Gln [K14223]
* VFMJ11_0795: tRNA-Gln [K14223]
* VFMJ11_0321: tRNA-Glu [K14224]
* VFMJ11_2235: tRNA-Glu [K14224]
* VFMJ11_2553: tRNA-Glu [K14224]
* VFMJ11_2663: tRNA-Glu [K14224]
* VFMJ11_A0465: tRNA-Glu [K14224]
* VFMJ11_1665: tRNA-Gly [K14225]
* VFMJ11_1668: tRNA-Gly [K14225]
* VFMJ11_1739: tRNA-Gly [K14225]
* VFMJ11_1741: tRNA-Gly [K14225]
* VFMJ11_1743: tRNA-Gly [K14225]
* VFMJ11_2442: tRNA-Gly [K14225]
* VFMJ11_2444: tRNA-Gly [K14225]
* VFMJ11_2446: tRNA-Gly [K14225]
* VFMJ11_2448: tRNA-Gly [K14225]
* VFMJ11_2450: tRNA-Gly [K14225]
* VFMJ11_2539: tRNA-Gly [K14225]
* VFMJ11_A0455: tRNA-Gly [K14225]
* VFMJ11_A0839: tRNA-Gly [K14225]
* VFMJ11_2647: tRNA-His [K14226]
* VFMJ11_2649: tRNA-His [K14226]
* VFMJ11_0322: tRNA-Ile [K14227]
* VFMJ11_2271: tRNA-Ile [K14227]
* VFMJ11_0407: tRNA-Leu [K14228]
* VFMJ11_0483: tRNA-Leu [K14228]
* VFMJ11_0781: tRNA-Leu [K14228]
* VFMJ11_0783: tRNA-Leu [K14228]
* VFMJ11_0785: tRNA-Leu [K14228]
* VFMJ11_0787: tRNA-Leu [K14228]
* VFMJ11_0790: tRNA-Leu [K14228]
* VFMJ11_0792: tRNA-Leu [K14228]
* VFMJ11_0794: tRNA-Leu [K14228]
* VFMJ11_0796: tRNA-Leu [K14228]
* VFMJ11_1664: tRNA-Leu [K14228]
* VFMJ11_1667: tRNA-Leu [K14228]
* VFMJ11_1740: tRNA-Leu [K14228]
* VFMJ11_1742: tRNA-Leu [K14228]
* VFMJ11_2552: tRNA-Lys [K14229]
* VFMJ11_2662: tRNA-Lys [K14229]
* VFMJ11_A0466: tRNA-Lys [K14229]
* VFMJ11_0484: tRNA-Met [K14230]
* VFMJ11_0782: tRNA-Met [K14230]
* VFMJ11_0786: tRNA-Met [K14230]
* VFMJ11_0789: tRNA-Met [K14230]
* VFMJ11_0797: tRNA-Met [K14230]
* VFMJ11_2365: tRNA-Met [K14230]
* VFMJ11_2443: tRNA-Met [K14230]
* VFMJ11_2445: tRNA-Met [K14230]
* VFMJ11_2447: tRNA-Met [K14230]
* VFMJ11_2449: tRNA-Met [K14230]
* VFMJ11_0411: tRNA-Phe [K14231]
* VFMJ11_0416: tRNA-Phe [K14231]
* VFMJ11_0418: tRNA-Phe [K14231]
* VFMJ11_2275: tRNA-Phe [K14231]
* VFMJ11_0816: tRNA-Pro [K14232]
* VFMJ11_2646: tRNA-Pro [K14232]
* VFMJ11_2648: tRNA-Pro [K14232]
* VFMJ11_0542: tRNA-Ser [K14233]
* VFMJ11_0547: tRNA-Ser [K14233]
* VFMJ11_1022: tRNA-Ser [K14233]
* VFMJ11_1771: tRNA-Ser [K14233]
* VFMJ11_1773: tRNA-Ser [K14233]
* VFMJ11_1776: tRNA-Ser [K14233]
* VFMJ11_1777: tRNA-Ser [K14233]
* VFMJ11_A0312: tRNA-Ser [K14233]
* VFMJ11_A1132: tRNA-Ser [K14233]
* VFMJ11_0412: tRNA-Thr [K14234]
* VFMJ11_0414: tRNA-Thr [K14234]
* VFMJ11_0417: tRNA-Thr [K14234]
* VFMJ11_2274: tRNA-Thr [K14234]
* VFMJ11_2538: tRNA-Thr [K14234]
* VFMJ11_2541: tRNA-Thr [K14234]
* VFMJ11_2659: tRNA-Thr [K14234]
* VFMJ11_A1131: tRNA-Thr [K14234]
* VFMJ11_0028: tRNA-Trp [K14235]
* VFMJ11_0581: tRNA-Trp [K14235]
* VFMJ11_A0468: tRNA-Trp [K14235]
* VFMJ11_1686: tRNA-Tyr [K14236]
* VFMJ11_1687: tRNA-Tyr [K14236]
* VFMJ11_1688: tRNA-Tyr [K14236]
* VFMJ11_1689: tRNA-Tyr [K14236]
* VFMJ11_1690: tRNA-Tyr [K14236]
* VFMJ11_1691: tRNA-Tyr [K14236]
* VFMJ11_2540: tRNA-Tyr [K14236]
* VFMJ11_1329: tRNA-Val [K14237]
* VFMJ11_1330: tRNA-Val [K14237]
* VFMJ11_2550: tRNA-Val [K14237]
* VFMJ11_2661: tRNA-Val [K14237]
* VFMJ11_A0467: tRNA-Val [K14237]
